Pseudomonas aeruginosa DVT412
=============================

Carbohydrate-active enzymes of this genome, by CAZy family (locus or protein name [GenBank protein]).
Taxonomy ID: 287
Lineage: cellular organisms; Bacteria; Pseudomonadati; Pseudomonadota; Gammaproteobacteria; Pseudomonadales; Pseudomonadaceae; Pseudomonas; group; Pseudomonas aeruginosa
Glycoside Hydrolases (GH) in 31 proteins; GlycosylTransferases (GT) in 48 proteins; Polysaccharide Lyases (PL) in 4 proteins; Carbohydrate Esterases (CE) in 4 proteins; Auxiliary Activitys (AA) in 1 proteins; Carbohydrate-Binding Modules (CBM) in 13 proteins

GH3 (2): HB729_16195 (NagZ) [QKR68809.1]; HB729_08740 (BglX) [QKR67390.1]
GH13 (4): HB729_10915 (TreS) [QKR67807.1]; HB729_11130 (fragment) [QKR67850.1]; HB729_10965 [QKR67817.1]; HB729_10910 [QKR67806.1]
GH17+GT2 (1): HB729_05895 [QKR66841.1]
GH18+CBM12 (1): HB729_12040 [QKR68017.1]
GH19 (2): HB729_13555 [QKR68309.1]; HB729_03205 [QKR66344.1]
GH23 (3): HB729_16270 [QKR68824.1]; HB729_20135 (MltF) [QKR69559.1]; HB729_15480 [QKR68673.1]
GH23+CBM50+CBM50+CBM50 (1): HB729_09200 [QKR67474.1]
GH37 (1): HB729_12620 (TreA) [QKR68130.1]
GH39 (1): HB729_11725 [QKR67956.1]
GH50 (1): HB729_05270 [QKR66722.1]
GH73 (1): HB729_05470 (FlgJ) [QKR66762.1]
GH77 (1): HB729_10970 (MalQ) [QKR67818.1]
GH102 (1): HB729_06190 [QKR66900.1]
GH103 (4): HB729_23685 (MltB) [QKR70232.1]; HB729_05935 [QKR66849.1]; HB729_21395 (MltB) [QKR69800.1]; HB729_21355 [QKR69792.1]
GH166+CE21 (1): HB729_16495 [QKR68868.1]
GHnc (3): HB729_11690 [QKR67950.1]; HB729_15980 (MltG) [QKR68768.1]; HB729_21390 [QKR69799.1]
GT1 (1): HB729_18680 [QKR69276.1]
GT2 (11): HB729_05500 [QKR66768.1]; HB729_25690 [QKR70601.1]; HB729_27000 (MdoH) [QKR70854.1]; HB729_19045 (ArnC) [QKR69348.1]; HB729_18985 [QKR69336.1]; HB729_26615 [QKR70778.1]; HB729_05705 [QKR66809.1]; HB729_07020 [QKR71392.1]; HB729_16965 [QKR71440.1]; HB729_05095 [QKR71377.1]; HB729_03610 [QKR66415.1]
GT4 (19): HB729_28930 [QKR71221.1]; HB729_06995 [QKR71389.1]; HB729_11720 [QKR67955.1]; HB729_28935 [QKR71222.1]; HB729_28965 [QKR71228.1]; HB729_26665 [QKR70788.1]; HB729_23000 [QKR70101.1]; HB729_07015 [QKR67055.1]; HB729_16470 (PelF) [QKR68863.1]; HB729_26635 [QKR70782.1]; HB729_16960 [QKR68949.1]; HB729_16945 [QKR68946.1]; HB729_17295 [QKR69011.1]; HB729_11730 [QKR67957.1]; HB729_04245 [QKR66536.1]; HB729_07025 [QKR67056.1]; HB729_11735 [QKR67958.1]; HB729_28970 [QKR71229.1]; HB729_28925 [QKR71220.1]
GT5 (1): HB729_10980 (GlgA) [QKR67820.1]
GT9 (2): HB729_26670 (WaaC) [QKR70789.1]; HB729_26675 (WaaF) [QKR70790.1]
GT19 (1): HB729_19520 (LpxB) [QKR69436.1]
GT28 (1): HB729_23520 (MurG) [QKR70201.1]
GT30 (1): HB729_26555 [QKR70766.1]
GT35 (1): HB729_10870 [QKR67798.1]
GT51 (3): HB729_25075 (MrcB) [QKR70486.1]; HB729_01980 (MtgA) [QKR66110.1]; HB729_26840 [QKR70822.1]
GT83 (1): HB729_19060 (ArnT) [QKR69351.1]
GT104 (1): HB729_15410 (EarP) [QKR68661.1]
GT119 (2): HB729_23525 (FtsW) [QKR70202.1]; HB729_21400 (RodA) [QKR71464.1]
GT121 (1): HB729_26610 [QKR70777.1]
GT126 (1): HB729_16970 [QKR68950.1]
PL5 (1): HB729_19015 [QKR69342.1]
PL7 (2): HB729_09030 [QKR67445.1]; HB729_05915 [QKR66845.1]
PLnc (1): HB729_16950 [QKR68947.1]
CE4 (1): HB729_07660 (PuuE) [QKR67179.1]
CE9 (1): HB729_20100 (NagA) [QKR69552.1]
CE11 (1): HB729_23490 [QKR70195.1]
AA10+CBM73 (1): HB729_04295 (CbpD) [QKR66546.1]
CBM48+GH13 (3): HB729_10955 (GlgX) [QKR67815.1]; HB729_10975 (TreZ) [QKR67819.1]; HB729_10920 (GlgB) [QKR67808.1]
CBM50 (5): HB729_27525 (LysM) [QKR70955.1]; HB729_26220 [QKR70703.1]; HB729_19420 [QKR69417.1]; HB729_26345 [QKR70725.1]; HB729_00100 [QKR65749.1]
CBMnc+CBM22 (1): HB729_15045 [QKR68592.1]